Lipoprotein biosynthesis (N-acyl transfer) in Rickettsia sibirica 246

Class: Protein modification. Proteins placed by automatic annotation (unreviewed entries).

Member: apolipoprotein N-acyltransferase (EC 2.3.1.269). Genes: lnt (rsib_orf206, Q7PBL4)
  N-terminal S-1,2-diacyl-sn-glyceryl-L-cysteinyl-[lipoprotein] + a glycerophospholipid = N-acyl-S-1,2-diacyl-sn-glyceryl-L-cysteinyl-[lipoprotein] + a 2-acyl-sn-glycero-3-phospholipid + H(+) [RHEA:48228]
